Glycosaminoglycan biosynthesis - heparan sulfate / heparin - Neodiprion virginianus
KEGG pathway nvg00534
Organism: Neodiprion virginianus (Eukaryotes > Animals > Insects > Hymenoptera)
Genes are placed on KEGG's reference pathway by orthology. The organism may not use every step.
Only part of this genome's gene assignments is listed here.
Class: Metabolism > Glycan biosynthesis and metabolism

Glycosaminoglycan biosynthesis, linkage tetrasaccharide (module M00057, complete in this genome)
1) [Protein]-L-serine => (Xyl)1 (Ser)1. UDP-D-xylose + [Protein]-L-serine <=> UDP + G00154 (R05925, EC 2.4.2.26). Catalysed by protein xylosyltransferase: oxt (124307148).
2) (Xyl)1 (Ser)1 => (Gal)1 (Xyl)1 (Ser)1. UDP-D-galactose + G00154 <=> UDP + G00155 (R05926, EC 2.4.1.133). Catalysed by xylosylprotein 4-beta-galactosyltransferase: beta4GalT7 (124303281).
3) (Gal)1 (Xyl)1 (Ser)1 => (Gal)2 (Xyl)1 (Ser)1. UDP-D-galactose + G00155 <=> UDP + G00156 (R05927, EC 2.4.1.134). Catalysed by galactosylxylosylprotein 3-beta-galactosyltransferase: beta3GalTII (124303036).
4) (Gal)2 (Xyl)1 (Ser)1 => (Gal)2 (GlcA)1 (Xyl)1 (Ser)1. UDP-D-glucuronate + G00156 <=> UDP + G00157 (R05928, EC 2.4.1.135). Catalysed by galactosylgalactosylxylosylprotein 3-beta-glucuronosyltransferase 3: GlcAT-I (124308223).

Glycosaminoglycan biosynthesis, heparan sulfate backbone (module M00059, complete in this genome)
1) (Gal)2 (GlcA)1 (Xyl)1 (Ser)1 => (Gal)2 (GlcA)1 (GlcNAc)1 (Xyl)1 (Ser)1. UDP-N-acetyl-D-glucosamine + G00157 <=> UDP + G00162 (R05930, EC 2.4.1.223). Catalysed by alpha-1,4-N-acetylglucosaminyltransferase EXTL3: botv (124304715).
2) (Gal)2 (GlcA)1 (GlcNAc)1 (Xyl)1 (Ser)1 => (Gal)2 (GlcA)2 (GlcNAc)1 (Xyl)1 (Ser)1. UDP-D-glucuronate + G00162 <=> UDP + G00163 (R05935, EC 2.4.1.225). Catalysed by glucuronyl/N-acetylglucosaminyl transferase EXT1: ttv (124301106); glucuronyl/N-acetylglucosaminyl transferase EXT2: sotv (124303405).
3) (Gal)2 (GlcA)2 (GlcNAc)1 (Xyl)1 (Ser)1 => (Gal)2 (GlcA)2 (GlcNAc)2 (Xyl)1 (Ser)1. UDP-N-acetyl-D-glucosamine + G00163 <=> UDP + G00164 (R05936, EC 2.4.1.224). Catalysed by alpha-1,4-N-acetylglucosaminyltransferase EXTL3: botv.

Further reactions
- G00164 + UDP-D-glucuronate <=> G00165 + UDP (R10138, EC 2.4.1.225). Catalysed by glucuronyl/N-acetylglucosaminyl transferase EXT1: ttv; glucuronyl/N-acetylglucosaminyl transferase EXT2: sotv.
- G00165 + UDP-N-acetyl-D-glucosamine <=> G13062 + UDP (R10139, EC 2.4.1.224). Catalysed by glucuronyl/N-acetylglucosaminyl transferase EXT1: ttv; glucuronyl/N-acetylglucosaminyl transferase EXT2: sotv.

Other genes on the map
- Hsepi (124298264): heparosan-N-sulfate-glucuronate 5-epimerase [K01793; EC 5.1.3.17]
- Hs2st (124297967): heparan sulfate 2-O-sulfotransferase HS2ST1 [K02513; EC 2.8.2.-]
- Hs6st (124302558): heparan sulfate 6-O-sulfotransferase HS6ST1 [K02514; EC 2.8.2.-]
- sfl (124297360): heparan sulfate N-deacetylase/N-sulfotransferase NDST2 [K02577; EC 3.5.1.-, 2.8.2.8]
- Hs3st-B (124297001): [heparan sulfate]-glucosamine 3-sulfotransferase 3 [K07809; EC 2.8.2.30]
- Hs3st-A (124305485): [heparan sulfate]-glucosamine 3-sulfotransferase 5 [K08104; EC 2.8.2.23]

Modules complete in this genome
- Glycosaminoglycan biosynthesis, linkage tetrasaccharide (M00057)
- Glycosaminoglycan biosynthesis, heparan sulfate backbone (M00059)
